Organism: Carpinus fangiana
Source: MapMan bin assignment (PLAZA 5.0)

Genes assigned to this bin (1):
- Cfa002524

MapMan bin: Protein homeostasis > ubiquitin-proteasome system > 26S proteasome > 19S regulatory particle > ATPase components > regulatory component RPT2
Identifier: 19.2.5.2.1.2
Parent bin: Protein homeostasis > ubiquitin-proteasome system > 26S proteasome > 19S regulatory particle > ATPase components
